One subsystem of Gut microbiome atlas model msp_1460, a genome-scale metabolic model of Clostridia bacterium CIM:MAG 611 (metagenomic species pangenome msp_1460): 9 reactions.
The model file names no subsystems; reactions are grouped by the subsystem or pathway that their identifiers have in BiGG, VMH, KEGG or MetaCyc, so a group may be only a fragment of its pathway.

reaction | equation | compartment | EC | gene rule | PMID
beta-D-Glucoside glucohydrolase | H2O + CELB => 2 beta-D-Glucose | cytosol | 3.2.1.21 | - | -
1,4-beta-D-Glucan glucohydrolase | H2O + CELB => 2 D-Glucose | cytosol | 3.2.1.74, 3.2.1.21 | - | -
Sucrose 6-phosphate fructohydrolase | H2O + 6-Phosphosucrose => D-glucose-6-phosphate + D-Fructose | cytosol | 3.2.1.26 | - | -
1,4-alpha-D-Glucan:orthophosphate alpha-D-glucosyltransferase | Phosphate + H+ + Starch <=> Glucose-1-phosphate + Amylose | cytosol | 2.4.1.1 | - | -
ATP:alpha-D-glucose-1-phosphate adenyltransferase | ATP + Glucose-1-phosphate <=> PPi + ADPglucose | cytosol | 2.7.7.27 | - | -
Cyclomaltodextrin dextrin-hydrolase (decyclizing) | H2O + Cyclomaltodextrin => Maltodextrin | cytosol | 3.2.1.54 | - | -
D-Glucoside glucohydrolase | H2O + D-Glucoside => D-Glucose + ROH | cytosol | 3.2.1.21 | - | -
1,4-alpha-D-Glucan maltohydrolase | Starch => 4 D-Glucose + Maltose | cytosol | 3.2.1.2 | - | -
alpha-D-Glucoside glucohydrolase | H2O + Maltose => 2 D-Glucose | cytosol | 3.2.1.20 | - | -

Subsystem: Starch and sucrose metabolism